# Aminoacyl-tRNA biosynthesis - Methanolobus mangrovi
KEGG pathway mmav00970
Organism: Methanolobus mangrovi (Prokaryotes > Archaea > Methanobacteriota > Methanolobus)
Derived from the reference map by orthology, which does not show that the pathway is active here.
Class: Genetic Information Processing > Translation

Reactions
* L-Tyrosine => L-Tyrosyl-tRNA(Tyr). ATP + L-Tyrosine + tRNA(Tyr) <=> AMP + Diphosphate + L-Tyrosyl-tRNA(Tyr) (R02918, EC 6.1.1.1). Catalysed by tyrosyl-tRNA synthetase: RE476_11780.
* L-Alanine => L-Alanyl-tRNA. ATP + L-Alanine + tRNA(Ala) <=> AMP + Diphosphate + L-Alanyl-tRNA (R03038, EC 6.1.1.7). Catalysed by alanyl-tRNA synthetase: alaS (RE476_12640).
* L-Arginine => L-Arginyl-tRNA(Arg). ATP + L-Arginine + tRNA(Arg) <=> AMP + Diphosphate + L-Arginyl-tRNA(Arg) (R03646, EC 6.1.1.19). Catalysed by arginyl-tRNA synthetase: argS (RE476_09525).
* L-Aspartate => L-Aspartyl-tRNA(Asn). ATP + L-Aspartate + tRNA(Asn) <=> AMP + Diphosphate + L-Aspartyl-tRNA(Asn) (R03647, EC 6.1.1.23). Catalysed by nondiscriminating aspartyl-tRNA synthetase: aspS (RE476_03030).
* L-Asparaginyl-tRNA(Asn) => L-Aspartyl-tRNA(Asn). L-Asparaginyl-tRNA(Asn) + L-Glutamate + Orthophosphate + ADP <=> L-Aspartyl-tRNA(Asn) + L-Glutamine + ATP + H2O (R04212, EC 6.3.5.6). Catalysed by aspartyl-tRNA(Asn)/glutamyl-tRNA(Gln) amidotransferase subunit A: gatA (RE476_08140); aspartyl-tRNA(Asn)/glutamyl-tRNA(Gln) amidotransferase subunit B: gatB (RE476_08145); aspartyl-tRNA(Asn)/glutamyl-tRNA(Gln) amidotransferase subunit C: gatC (RE476_08135).
* L-Cysteine => L-Cysteinyl-tRNA(Cys). ATP + L-Cysteine + tRNA(Cys) <=> AMP + Diphosphate + L-Cysteinyl-tRNA(Cys) (R03650, EC 6.1.1.16). Catalysed by cysteinyl-tRNA synthetase: cysS (RE476_11480).
* Glutaminyl-tRNA => L-Glutamyl-tRNA(Gln). Glutaminyl-tRNA + L-Glutamate + Orthophosphate + ADP <=> L-Glutamyl-tRNA(Gln) + L-Glutamine + ATP + H2O (R03905, EC 6.3.5.7). Catalysed by aspartyl-tRNA(Asn)/glutamyl-tRNA(Gln) amidotransferase subunit A: gatA; aspartyl-tRNA(Asn)/glutamyl-tRNA(Gln) amidotransferase subunit B: gatB; aspartyl-tRNA(Asn)/glutamyl-tRNA(Gln) amidotransferase subunit C: gatC; glutamyl-tRNA(Gln) amidotransferase subunit E: gatE (RE476_05130); glutamyl-tRNA(Gln) amidotransferase subunit D: gatD (RE476_03025).
* Glycine => Glycyl-tRNA(Gly). ATP + Glycine + tRNA(Gly) <=> AMP + Diphosphate + Glycyl-tRNA(Gly) (R03654, EC 6.1.1.14). Catalysed by glycyl-tRNA synthetase: glyS (RE476_08710).
* L-Histidine => L-Histidyl-tRNA(His). ATP + L-Histidine + tRNA(His) <=> AMP + Diphosphate + L-Histidyl-tRNA(His) (R03655, EC 6.1.1.21). Catalysed by histidyl-tRNA synthetase: hisS (RE476_00920).
* L-Isoleucine => L-Isoleucyl-tRNA(Ile). ATP + L-Isoleucine + tRNA(Ile) <=> AMP + Diphosphate + L-Isoleucyl-tRNA(Ile) (R03656, EC 6.1.1.5). Catalysed by isoleucyl-tRNA synthetase: ileS (RE476_04435).
* L-Leucine => L-Leucyl-tRNA. ATP + L-Leucine + tRNA(Leu) <=> AMP + Diphosphate + L-Leucyl-tRNA (R03657, EC 6.1.1.4). Catalysed by leucyl-tRNA synthetase: leuS (RE476_07595).
* L-Lysine => L-Lysyl-tRNA. ATP + L-Lysine + tRNA(Lys) <=> AMP + Diphosphate + L-Lysyl-tRNA (R03658, EC 6.1.1.6). Catalysed by lysyl-tRNA synthetase, class I: lysS (RE476_09810).
* L-Methionine => L-Methionyl-tRNA. ATP + L-Methionine + tRNA(Met) <=> AMP + Diphosphate + L-Methionyl-tRNA (R03659, EC 6.1.1.10). Catalysed by methionyl-tRNA synthetase: metG (RE476_09645).
* L-Phenylalanine => L-Phenylalanyl-tRNA(Phe). ATP + L-Phenylalanine + tRNA(Phe) <=> AMP + Diphosphate + L-Phenylalanyl-tRNA(Phe) (R03660, EC 6.1.1.20). Catalysed by phenylalanyl-tRNA synthetase alpha chain: RE476_12535; phenylalanyl-tRNA synthetase beta chain: pheT (RE476_04570).
* L-Proline => L-Prolyl-tRNA(Pro). ATP + L-Proline + tRNA(Pro) <=> AMP + Diphosphate + L-Prolyl-tRNA(Pro) (R03661, EC 6.1.1.15). Catalysed by prolyl-tRNA synthetase: proS (RE476_01070).
* L-Serine => L-Seryl-tRNA(Ser). ATP + L-Serine + tRNA(Ser) <=> AMP + Diphosphate + L-Seryl-tRNA(Ser) (R03662, EC 6.1.1.11). Catalysed by seryl-tRNA synthetase: RE476_00870.
* L-Threonine => L-Threonyl-tRNA(Thr). ATP + L-Threonine + tRNA(Thr) <=> AMP + Diphosphate + L-Threonyl-tRNA(Thr) (R03663, EC 6.1.1.3). Catalysed by threonyl-tRNA synthetase: RE476_12805.
* L-Tryptophan => L-Tryptophanyl-tRNA(Trp). ATP + L-Tryptophan + tRNA(Trp) <=> AMP + Diphosphate + L-Tryptophanyl-tRNA(Trp) (R03664, EC 6.1.1.2). Catalysed by tryptophanyl-tRNA synthetase: RE476_12530.
* L-Valine => L-Valyl-tRNA(Val). ATP + L-Valine + tRNA(Val) <=> AMP + Diphosphate + L-Valyl-tRNA(Val) (R03665, EC 6.1.1.9). Catalysed by valyl-tRNA synthetase: RE476_01050.
* L-Aspartate => L-Aspartyl-tRNA(Asp). tRNA(Asp) + L-Aspartate + ATP <=> L-Aspartyl-tRNA(Asp) + Diphosphate + AMP (R05577, EC 6.1.1.23). Catalysed by nondiscriminating aspartyl-tRNA synthetase: aspS.
* L-Glutamate => L-Glutamyl-tRNA(Glu). tRNA(Glu) + L-Glutamate + ATP <=> L-Glutamyl-tRNA(Glu) + Diphosphate + AMP (R05578, EC 6.1.1.17). Catalysed by glutamyl-tRNA synthetase: RE476_00840.
* L-Serine => L-Seryl-tRNA(Sec). ATP + L-Serine + tRNA(Sec) <=> AMP + Diphosphate + L-Seryl-tRNA(Sec) (R08218, EC 6.1.1.11). Catalysed by seryl-tRNA synthetase: RE476_00870.
* O-Phospho-L-serine => O-Phosphoseryl-tRNA(Cys). O-Phospho-L-serine + tRNA(Cys) + ATP <=> O-Phosphoseryl-tRNA(Cys) + Diphosphate + AMP (R08576, EC 6.1.1.27). Catalysed by O-phosphoseryl-tRNA synthetase: sepS (RE476_08735).
* O-Phosphoseryl-tRNA(Cys) => L-Cysteinyl-tRNA(Cys). O-Phosphoseryl-tRNA(Cys) + Hydrogen sulfide <=> L-Cysteinyl-tRNA(Cys) + Orthophosphate (R08577, EC 2.5.1.73). Catalysed by Sep-tRNA:Cys-tRNA synthetase: pscS (RE476_06830), pscS (RE476_12370).
* L-Pyrrolysine => L-Pyrrolysyl-tRNA(Pyl). ATP + L-Pyrrolysine + tRNA(Pyl) <=> AMP + Diphosphate + L-Pyrrolysyl-tRNA(Pyl) (R08578, EC 6.1.1.26). Catalysed by pyrrolysyl-tRNA synthetase: pylS (RE476_10040).
